One subsystem of EMBL GEMs Erythrobacter litoralis HTCC2594, a genome-scale metabolic model of Erythrobacter litoralis HTCC2594: 6 reactions and 4 genes.
The model file names no subsystems; reactions are grouped by the subsystem or pathway that their identifiers have in BiGG, VMH, KEGG or MetaCyc, so a group may be only a fragment of its pathway.

- CoA + H2O => 2 H+ + Pantetheine 4'-phosphate + Adenosine 3',5'-bisphosphate in the cytosol. Acyl Carrier Protein Synthase (EC 3.6.1.-), encoded by WP_011413418.1.
- 2 S-Adenosyl-L-methionine + Coproporphyrinogen III + 2 NADPH + 2 Ferredoxin (oxidized form 4:2) => 2 CO2 + 2 5'-Deoxyadenosine + 2 H+ + 2 L-Methionine + 2 NADP+ + Protoporphyrinogen IX + 2 Ferredoxin (reduced form 4:2) in the cytosol. Oxygen Independent coproporphyrinogen-III oxidase, encoded by WP_011414128.1.
- 4-Amino-5-hydroxymethyl-2-methylpyrimidine + CTP => 4-Amino-2-methyl-5-phosphomethylpyrimidine + CDP + H+ in the cytosol. Hydroxymethylpyrimidine kinase (CTP), encoded by WP_011414970.1.
- 4-Amino-5-hydroxymethyl-2-methylpyrimidine + UTP => 4-Amino-2-methyl-5-phosphomethylpyrimidine + H+ + UDP in the cytosol. Hydroxymethylpyrimidine kinase (UTP), encoded by WP_011414970.1.
- 4-Amino-5-hydroxymethyl-2-methylpyrimidine + GTP => 4-Amino-2-methyl-5-phosphomethylpyrimidine + GDP + H+ in the cytosol. Hydroxymethylpyrimidine kinase (GTP), encoded by WP_011414970.1.
- D-4'-Phosphopantothenate + CTP + L-Cysteine => N-((R)-4-Phosphopantothenoyl)-L-cysteine + CDP + H+ + Phosphate in the cytosol. Phosphopantothenate-cysteine ligase (EC 6.3.2.5), encoded by WP_011415025.1.

Genes: WP_011413418.1, WP_011414128.1, WP_011414970.1, WP_011415025.1

Subsystem: Vitamins and Cofactor Biosynthesis